Cytoskeleton in muscle cells - Naumovozyma dairenensis
KEGG pathway ndi04820
Organism: Naumovozyma dairenensis (Eukaryotes > Fungi > Ascomycetes > Saccharomycetes)
Derived from the reference map by orthology, which does not show that the pathway is active here.
Class: Cellular Processes > Cell motility

Genes
* NDAI0D01830 (NDAI_0D01830): hypothetical protein [K10352]
* NDAI0K02480 (NDAI_0K02480): hypothetical protein [K10364]
* NDAI0C03420 (NDAI_0C03420): hypothetical protein [K01689; EC 4.2.1.11]
* NDAI0C00780 (NDAI_0C00780): hypothetical protein [K01490; EC 3.5.4.6]
